Target: NMRK2
Organism: Homo sapiens
Evidence: text mining, prediction, high-throughput screens or automatic expansion of pathway diagrams; not curated as such by hand
Identifier: Q9NPI5
Protein name: Nicotinamide riboside kinase 2

Text-mined or predicted regulation:
Transcription factors without a cited paper, each regulates transcription of NMRK2: E2F1 [PAZAR, DoRothEA confidence D]; EP300 [ENCODE-distal]